Organism: Rhizobium grahamii CCGE 502. Proteins placed by automatic annotation (unreviewed entries).

Sub-pathway: (S)-tetrahydrodipicolinate from L-aspartate
Step 1 of 4: aspartate kinase (EC 2.7.2.4). Genes: RGCCGE502_22080 (S3HQM6)
  L-aspartate + ATP = 4-phospho-L-aspartate + ADP [RHEA:23776]
Step 2 of 4: aspartate-semialdehyde dehydrogenase (EC 1.2.1.11). Genes: asd (RGCCGE502_32591, S3H4D6), asd (RGCCGE502_24415, S3HS21)
  L-aspartate 4-semialdehyde + phosphate + NADP(+) = 4-phospho-L-aspartate + NADPH + H(+) [RHEA:24284]
Step 3 of 4: 4-hydroxy-tetrahydrodipicolinate synthase (EC 4.3.3.7). Genes: dapA (RGCCGE502_07646, S3HJ77), dapA (RGCCGE502_06514, S3IJS5)
  L-aspartate 4-semialdehyde + pyruvate = (2S,4S)-4-hydroxy-2,3,4,5-tetrahydrodipicolinate + H2O + H(+) [RHEA:34171]
Step 4 of 4: 4-hydroxy-tetrahydrodipicolinate reductase (EC 1.17.1.8). Genes: dapB (RGCCGE502_01171, S3HLW3)
  (S)-2,3,4,5-tetrahydrodipicolinate + NADP(+) + H2O = (2S,4S)-4-hydroxy-2,3,4,5-tetrahydrodipicolinate + NADPH + H(+) [RHEA:35331]
  (S)-2,3,4,5-tetrahydrodipicolinate + NAD(+) + H2O = (2S,4S)-4-hydroxy-2,3,4,5-tetrahydrodipicolinate + NADH + H(+) [RHEA:35323]

Sub-pathway: LL-2,6-diaminopimelate from (S)-tetrahydrodipicolinate (succinylase route)
Step 1 of 3: 2,3,4,5-tetrahydropyridine-2,6-dicarboxylate N-succinyltransferase (EC 2.3.1.117). Genes: dapD (RGCCGE502_02276, S3HNL9)
  (S)-2,3,4,5-tetrahydrodipicolinate + succinyl-CoA + H2O = (S)-2-succinylamino-6-oxoheptanedioate + CoA [RHEA:17325]
Step 3 of 3: succinyl-diaminopimelate desuccinylase (EC 3.5.1.18). Genes: dapE (RGCCGE502_02271, S3IN67)
  N-succinyl-(2S,6S)-2,6-diaminopimelate + H2O = (2S,6S)-2,6-diaminopimelate + succinate [RHEA:22608]

Sub-pathway: DL-2,6-diaminopimelate from LL-2,6-diaminopimelate
Step 1 of 1: diaminopimelate epimerase (EC 5.1.1.7). Genes: dapF (RGCCGE502_23520, S3HAN2)
  (2S,6S)-2,6-diaminopimelate = meso-2,6-diaminopimelate [RHEA:15393]

Sub-pathway: L-lysine from DL-2,6-diaminopimelate
Step 1 of 1: diaminopimelate decarboxylase (EC 4.1.1.20). Genes: lysA (RGCCGE502_22395, S3HAP1)
  meso-2,6-diaminopimelate + H(+) = L-lysine + CO2 [RHEA:15101]

Pathway: L-lysine biosynthesis via DAP pathway (amino-acid biosynthesis) in Rhizobium grahamii CCGE 502.
